# Lipid metabolism > glycerolipid biosynthesis > phosphatidate > mitochondrial lysophosphatidate biosynthesis

Organism: Eucalyptus grandis
Source: MapMan bin assignment (PLAZA 5.0)

Lipid metabolism > glycerolipid biosynthesis > phosphatidate > mitochondrial lysophosphatidate biosynthesis > glycerol-3-phosphate acyltransferase (GPAT1-3) (3):
- LOC104441861 (glycerol-3-phosphate acyltransferase 1)
- LOC104452381 (probable glycerol-3-phosphate acyltransferase 2)
- LOC104452384 (probable glycerol-3-phosphate acyltransferase 2)

Identifier: 5.2.1.3
Parent bin: Lipid metabolism > glycerolipid biosynthesis > phosphatidate
Child terms with annotated genes: Lipid metabolism > glycerolipid biosynthesis > phosphatidate > mitochondrial lysophosphatidate biosynthesis > glycerol-3-phosphate acyltransferase (GPAT1-3) (3)
